Base excision repair - Pantherophis guttatus (corn snake)
KEGG pathway pgut03410
Organism: Pantherophis guttatus (corn snake) (Eukaryotes > Animals > Reptiles > Squamata)
Genes are placed on KEGG's reference pathway by orthology. The organism may not use every step.
Class: Genetic Information Processing > Replication and repair

Genes:
- POLE (117672144): DNA polymerase epsilon catalytic subunit A [K02324; EC 2.7.7.7]
- POLE2 (117675037): DNA polymerase epsilon subunit 2 [K02325; EC 2.7.7.7]
- POLE3 (117676661): DNA polymerase epsilon subunit 3 [K02326; EC 2.7.7.7]
- POLD1 (117664432): DNA polymerase delta catalytic subunit [K02327; EC 2.7.7.7]
- POLD2 (117677054): DNA polymerase delta subunit 2 [K02328]
- POLB (117673369): DNA polymerase beta [K02330; EC 2.7.7.7, 4.2.99.-]
- POLG (117669894): DNA polymerase subunit gamma-1 [K02332; EC 2.7.7.7]
- POLG2 (117662903): DNA polymerase subunit gamma-2, mitochondrial [K02333]
- POLD3 (117676424): LOW QUALITY PROTEIN: DNA polymerase delta subunit 3 [K03504]
- POLE4 (117670563): DNA polymerase epsilon subunit 4 [K03506; EC 2.7.7.7]
- POLL (117678624): DNA polymerase lambda [K03512; EC 2.7.7.7, 4.2.99.-]
- MUTYH (117664133): adenine DNA glycosylase isoform X1 [K03575; EC 3.2.2.31]
- UNG (117672278): uracil-DNA glycosylase [K03648; EC 3.2.2.27]
- 132709071: uracil-DNA glycosylase-like [K03648; EC 3.2.2.27]
- MPG (117679448): DNA-3-methyladenine glycosylase [K03652; EC 3.2.2.21]
- OGG1 (117673991): N-glycosylase\/DNA lyase [K03660; EC 3.2.2.-, 4.2.99.18]
- 117666927: flap endonuclease 1-like isoform X1 [K04799; EC 3.1.-.-]
- FEN1 (117667031): flap endonuclease 1 [K04799; EC 3.1.-.-]
- PCNA (117673388): proliferating cell nuclear antigen [K04802]
- PARG (117675773): poly(ADP-ribose) glycohydrolase [K07759; EC 3.2.1.143]
- PNKP (117664437): bifunctional polynucleotide phosphatase\/kinase [K08073; EC 3.1.3.32, 2.7.1.78]
- NEIL1 (117661036): endonuclease 8-like 1 isoform X1 [K10567; EC 3.2.2.-, 4.2.99.18]
- NEIL2 (117667726): endonuclease 8-like 2 [K10568; EC 3.2.2.-, 4.2.99.18]
- NEIL3 (117680138): endonuclease 8-like 3 isoform X1 [K10569; EC 3.2.2.-, 4.2.99.18]
- LIG1 (117668978): DNA ligase 1 [K10747; EC 6.5.1.1, 6.5.1.6, 6.5.1.7]
- RFC1 (117669975): replication factor C subunit 1 [K10754]
- RFC2 (117667777): replication factor C subunit 2/4 [K10755]
- RFC4 (117678141): replication factor C subunit 2/4 [K10755]
- RFC5 (117657849): replication factor C subunit 3/5 [K10756]
- RFC3 (117662026): replication factor C subunit 3/5 [K10756]
- APEX1 (117662189): DNA-(apurinic or apyrimidinic site) endonuclease [K10771; EC 3.1.11.2]
- NTHL1 (117667353): endonuclease III-like protein 1 [K10773; EC 3.2.2.-, 4.2.99.18]
- LIG3 (117667526): DNA ligase 3 isoform X1 [K10776; EC 6.5.1.1]
- PARP4 (117661228): protein mono-ADP-ribosyltransferase 3/4 [K10798; EC 2.4.2.-]
- PARP3 (117678589): protein mono-ADP-ribosyltransferase 3/4 [K10798; EC 2.4.2.-]
- MBD4 (117673902): methyl-CpG-binding domain protein 4 [K10801; EC 3.2.2.-]
- HMGB1 (117661781): LOW QUALITY PROTEIN: high mobility group protein B1 [K10802]
- XNDC1N (117676442): DNA-repair protein XRCC1 [K10803]
- 117677579: DNA-repair protein XRCC1 [K10803]
- XRCC1 (132712438): DNA-repair protein XRCC1 [K10803]
- TDP1 (117665903): tyrosyl-DNA phosphodiesterase 1 [K10862; EC 3.1.4.-]
- APTX (117661721): aprataxin isoform X1 [K10863; EC 3.6.1.70, 3.6.1.71, 3.6.1.72]
- ADPRS (117663329): ADP-ribosylhydrolase ARH3 isoform X1 [K11687; EC 3.2.1.143]
- TDG (117655388): G\/T mismatch-specific thymine DNA glycosylase isoform X1 [K20813; EC 3.2.2.29]
- PARP1 (117671772): poly [ADP-ribose] polymerase 1 [K24070; EC 2.4.2.30]
- PARP2 (117662185): poly [ADP-ribose] polymerase 2 isoform X1 [K28005; EC 2.4.2.30]
